Organism: Marinilabilia salmonicolor. Proteins placed by automatic annotation (unreviewed entries).

Sub-pathway: sulfite from sulfate
Step 2 of 3: adenylyl-sulfate kinase (EC 2.7.1.25). Genes: cysC (DFO77_13111, A0A368UM65)
  adenosine 5'-phosphosulfate + ATP = 3'-phosphoadenylyl sulfate + ADP + H(+) [RHEA:24152]

Pathway: hydrogen sulfide biosynthesis (sulfur metabolism) in Marinilabilia salmonicolor.
